K4BX70
Organism: Solanum lycopersicum

Ligands in cell-cell communication lists:
- GPA1 (Guanine nucleotide-binding protein alpha-1 subunit): listed by PlantPhoneDB; from orthologs
- HSC80 (Heat shock cognate protein 80): listed by PlantPhoneDB; from orthologs
- K4ASZ8: listed by PlantPhoneDB; from orthologs
- K4AVQ8: listed by PlantPhoneDB; from orthologs
- K4BA04: listed by PlantPhoneDB; from orthologs
- K4BEL1: listed by PlantPhoneDB; from orthologs
- K4BN76: listed by PlantPhoneDB; from orthologs
- K4BNY3: listed by PlantPhoneDB; from orthologs
- K4BUW7: listed by PlantPhoneDB; from orthologs
- K4BVN6: listed by PlantPhoneDB; from orthologs
- K4BW50: listed by PlantPhoneDB; from orthologs
- K4C3T2: listed by PlantPhoneDB; from orthologs
- K4C3T4: listed by PlantPhoneDB; from orthologs
- K4CHI8: listed by PlantPhoneDB; from orthologs
- K4CKR2: listed by PlantPhoneDB; from orthologs
- K4CXH9: listed by PlantPhoneDB; from orthologs
- K4CXW2: listed by PlantPhoneDB; from orthologs
- K4DF65: listed by PlantPhoneDB; from orthologs
- K4DHR7: listed by PlantPhoneDB; from orthologs
- K4DHS4: listed by PlantPhoneDB; from orthologs
- LOC101265661: listed by PlantPhoneDB; from orthologs
- Q6UJX4: listed by PlantPhoneDB; from orthologs
- UBI3 (Ubiquitin-ribosomal protein eS31 fusion protein): listed by PlantPhoneDB; from orthologs